Organism: Physcomitrium patens
Source: MapMan bin assignment (MapMan store resource 542)

Deoxyhypusine synthase (2):
pp3c1_32420v3.1, pp3c2_9490v3.1

Deoxyhypusine hydroxylase (1):
pp3c11_17490v3.1

MapMan bin: Protein biosynthesis > translation elongation > eEF5 poly-P/G elongation factor activity > regulatory eEF5 hypusination
Identifier: 17.4.3.2
Parent bin: Protein biosynthesis > translation elongation > eEF5 poly-P/G elongation factor activity
Child terms with annotated genes: Protein biosynthesis > translation elongation > eEF5 poly-P/G elongation factor activity > regulatory eEF5 hypusination > deoxyhypusine synthase (2); Protein biosynthesis > translation elongation > eEF5 poly-P/G elongation factor activity > regulatory eEF5 hypusination > deoxyhypusine hydroxylase (1)
